Biotin biosynthesis in Williopsis jadinii

Class: Cofactor biosynthesis. Proteins placed by automatic annotation (unreviewed entries).

Other members. Genes: Bio2 (Q9HF47), CYBJADRAFT_145165 (A0A0H5BYB5), CYBJADRAFT_169460 (A0A0H5C7S8), CYBJADRAFT_164422 (A0A0H5C8L9), CYBJADRAFT_169462 (A0A1E4RW48)
